GDP-alpha-D-mannose biosynthesis in Lactococcus hircilactis

Class: Nucleotide-sugar biosynthesis. Proteins placed by automatic annotation (unreviewed entries).

Other members. Genes: GHI93_03915 (A0A7X2CZX4)
